Transport reactions in the metabolic network bigg_iCHOv1 of Cricetulus griseus (Chinese hamster) (Cricetulus barabensis griseus) (part 1 of 13)

- H transporter, endoplasmic reticulum (Htr): H(+) (translocated) [endoplasmic reticulum] <=> H(+) (translocated) [cytoplasm]
- H transporter, peroxisome (Htx): H(+) (translocated) [peroxisome] <=> H(+) (translocated) [cytoplasm]
- Proton transport, Golgi (Htg): H(+) (translocated) [Golgi apparatus] <=> H(+) (translocated) [cytoplasm]
- Uncoupling protein (Htm_cho): H(+) (translocated) [mitochondrial membrane] => H(+) (translocated) [mitochondrion]. Genes: Slc25a27 or Ucp3 or LOC100758980 or Slc25a30 or Slc25a14 or Ucp1
- Transport of D-Galactose from extracellular space to cytosol of mucosal cells in small intestine (GALSGLT1le): alpha-D-galactose [extracellular region] + ATP [cytoplasm] + 2 Na(+) [extracellular region] + H2O [cytoplasm] => ADP [cytoplasm] + alpha-D-galactose [cytoplasm] + H(+) [cytoplasm] + 2 Na(+) [cytoplasm] + phosphate [cytoplasm]
- Galactocerebroside intracellular transport (GALSIDEtg_cho): D-galactosyl-N-acylsphingosine [Golgi apparatus] <=> D-galactosyl-N-acylsphingosine [cytoplasm]
- Galactocerebroside intracellular transport (GALSIDEtl_cho): D-galactosyl-N-acylsphingosine [lysosome] <=> D-galactosyl-N-acylsphingosine [cytoplasm]
- D-galactose transport via proton symport (GALt2_2): 2 H(+) (translocated) [extracellular region] + alpha-D-galactose [extracellular region] <=> 2 H(+) (translocated) [cytoplasm] + alpha-D-galactose [cytoplasm]. Genes: I79_011107
- Galactose transport via sodium symport (GALt4): alpha-D-galactose [extracellular region] + Na(+) [extracellular region] <=> alpha-D-galactose [cytoplasm] + Na(+) [cytoplasm]. Genes: I79_011107
- Galactose transport via sodium symport (GALt4_2): alpha-D-galactose [extracellular region] + 2 Na(+) [extracellular region] <=> alpha-D-galactose [cytoplasm] + 2 Na(+) [cytoplasm]. Genes: I79_011107
- Globoside transport (GBSIDEte_cho): Globoside [extracellular region] <=> Globoside [cytoplasm]
- Globoside intracellular transport (GBSIDEtl_cho): Globoside [lysosome] <=> Globoside [cytoplasm]
- Glycocholate transport via bicarbonate countertransport (GCHOLAt): hydrogencarbonate [extracellular region] + glycocholate [cytoplasm] <=> hydrogencarbonate [cytoplasm] + glycocholate [extracellular region]. Genes: LOC100771487 or LOC100771780 or Slco1b3
- Glycocholate transport via sodium cotransport (GCHOLAt2): glycocholate [extracellular region] + 2 Na(+) [extracellular region] => glycocholate [cytoplasm] + 2 Na(+) [cytoplasm]. Genes: Slc10a1 or Slc10a2
- ABC bile acid transporter (GCHOLAt3): ATP [cytoplasm] + glycocholate [cytoplasm] + H2O [cytoplasm] => ADP [cytoplasm] + glycocholate [extracellular region] + H(+) [cytoplasm] + phosphate [cytoplasm]. Genes: Abcc3 or Abcb11
- Bile acid intracellular transport (GCHOLAte): glycocholate [extracellular region] <=> glycocholate [cytoplasm]
- Bile acid intracellular transport (GCHOLAtx): glycocholate [peroxisome] <=> glycocholate [cytoplasm]
- Gd1b2 hs transport (GD1B2te_cho): GD1beta [extracellular region] <=> GD1beta [cytoplasm]
- Gd1b2 hs intracellular transport (GD1B2tg_cho): GD1beta [Golgi apparatus] <=> GD1beta [cytoplasm]
- Gd1c hs transport (GD1Cte_cho): GD1c [extracellular region] <=> GD1c [cytoplasm]
- Gd1c hs intracellular transport (GD1Ctg_cho): GD1c [Golgi apparatus] <=> GD1c [cytoplasm]
- GDPFuc Golgi transport via CMP antiport (GDPFUCtg): GMP [Golgi apparatus] + GDP-L-fucose [cytoplasm] <=> GMP [cytoplasm] + GDP-L-fucose [Golgi apparatus]. Genes: Slc35c1
- D-glucurono-6,3-lactone transport, endoplasmic reticulum (GLACter): D-glucurono-3,6-lactone [endoplasmic reticulum] <=> D-glucurono-3,6-lactone [cytoplasm]
- Transport of D-glucose from extracellular space to cytosol of mucosal cells in small intestine (GLCSGLT1le): D-glucose [extracellular region] + ATP [cytoplasm] + 2 Na(+) [extracellular region] + H2O [cytoplasm] => ADP [cytoplasm] + D-glucose [cytoplasm] + H(+) [cytoplasm] + 2 Na(+) [cytoplasm] + phosphate [cytoplasm]
- D-glucose transport in via proton symport (GLCt2_2): 2 H(+) (translocated) [extracellular region] + D-glucose [extracellular region] <=> 2 H(+) (translocated) [cytoplasm] + D-glucose [cytoplasm]. Genes: I79_011107
- Glucose transport via sodium symport (GLCt4_2): D-glucose [extracellular region] + 2 Na(+) [extracellular region] <=> D-glucose [cytoplasm] + 2 Na(+) [cytoplasm]. Genes: Slc5a2 or I79_011107
- L-alanine/L-glutamine Na-dependent exchange (Gln-L in) (GLNALANaEx): L-alanine [cytoplasm] + Na(+) [extracellular region] + L-glutamine [extracellular region] => L-alanine [extracellular region] + Na(+) [cytoplasm] + L-glutamine [cytoplasm]. Genes: Slc1a5
- L-glutamine/L-asparagine Na-dependent exchange (Gln-L in) (GLNASNNaEx): L-asparagine [cytoplasm] + Na(+) [extracellular region] + L-glutamine [extracellular region] => L-asparagine [extracellular region] + Na(+) [cytoplasm] + L-glutamine [cytoplasm]. Genes: Slc1a5
- Transport of L-Glutamine into the intestinal cells by ATB0 transporter (GLNATB0tc): 2 Na(+) [extracellular region] + L-glutamine [extracellular region] + chloride [extracellular region] => 2 Na(+) [cytoplasm] + L-glutamine [cytoplasm] + chloride [cytoplasm]
- L-cysteine/L-glutamine Na-dependent exchange (Gln-L in) (GLNCYSNaEx): Na(+) [extracellular region] + L-glutamine [extracellular region] + L-cysteine [cytoplasm] => Na(+) [cytoplasm] + L-glutamine [cytoplasm] + L-cysteine [extracellular region]. Genes: Slc1a5
- L-serine/L-glutamine Na-dependent exchange (Gln-L in) (GLNSERNaEx): Na(+) [extracellular region] + L-glutamine [extracellular region] + L-serine [cytoplasm] => Na(+) [cytoplasm] + L-glutamine [cytoplasm] + L-serine [extracellular region]. Genes: Slc1a5
- L-threonine/L-glutamine Na-dependent exchange (Gln-L in) (GLNTHRNaEx): L-threonine [cytoplasm] + Na(+) [extracellular region] + L-glutamine [extracellular region] => L-threonine [extracellular region] + Na(+) [cytoplasm] + L-glutamine [cytoplasm]. Genes: Slc1a5
- L-glutamine transport via diffusion (GLNt): L-glutamine [extracellular region] <=> L-glutamine [cytoplasm]
- L-glutamine transport via electroneutral transporter (GLNtm): L-glutamine [cytoplasm] => L-glutamine [mitochondrion]
- L-glutamine reversible transport via sodium symport (GLNt4): Na(+) [extracellular region] + L-glutamine [extracellular region] => Na(+) [cytoplasm] + L-glutamine [cytoplasm]. Genes: Slc6a14 or Slc6a19 or Slc6a18 or Slc6a17 or Slc38a1 or Slc38a4 or Slc6a15 or Slc38a2
- Glutamine transport (Na, H coupled) (GLNtN1): H(+) (translocated) [extracellular region] + 2 Na(+) [cytoplasm] + L-glutamine [cytoplasm] <=> H(+) (translocated) [cytoplasm] + 2 Na(+) [extracellular region] + L-glutamine [extracellular region]. Genes: Slc38a3 or Slc38a5
- Transport of Glutamine by y+LAT1 or y+LAT2 with co-transporter of h in small intestine and kidney (GLNyLATthc): H(+) (translocated) [extracellular region] + L-glutamine [extracellular region] + L-arginine [cytoplasm] => H(+) (translocated) [cytoplasm] + L-glutamine [cytoplasm] + L-arginine [extracellular region]
- Glutamate semi-aldehyde transport, mitochondrial (GLU5SAtmc): L-glutamate 5-semialdehyde [cytoplasm] <=> L-glutamate 5-semialdehyde [mitochondrion]
- Glutamate intake by system ASCT-1 transporter (GLUPROASCT1): L-proline [cytoplasm] + Na(+) [extracellular region] + L-glutamate [extracellular region] => L-proline [extracellular region] + Na(+) [cytoplasm] + L-glutamate [cytoplasm]. Genes: Slc1a4
- L-glutamate secretion via secretory vesicle (ATP driven) (GLUVESSEC): ATP [cytoplasm] + L-glutamate [cytoplasm] + H2O [cytoplasm] => ADP [cytoplasm] + H(+) [cytoplasm] + L-glutamate [extracellular region] + phosphate [cytoplasm]. Genes: Slc17a7 or Slc17a8 or Slc17a6. EC 3.6.3.21
- Amino acid transporter (glu-L), mitochondrial (GLUt2m): H(+) (translocated) [cytoplasm] + L-glutamate [cytoplasm] <=> H(+) (translocated) [mitochondrion] + L-glutamate [mitochondrion]. Genes: Slc25a18 or Slc25a22
- Glutamate transport via Na, H symport and K antiport (GLUt6): H(+) (translocated) [extracellular region] + 3 Na(+) [extracellular region] + L-glutamate [extracellular region] + K(+) [cytoplasm] => H(+) (translocated) [cytoplasm] + 3 Na(+) [cytoplasm] + L-glutamate [cytoplasm] + K(+) [extracellular region]. Genes: Slc1a3 or Slc1a2 or Slc1a1 or Slc1a7 or Slc1a6
- Glyoxylate transport peroxisomal (GLXtp): glyoxylate [peroxisome] <=> glyoxylate [cytoplasm]
- Glyoxylate transport, mitochondrial (GLXtm): glyoxylate [cytoplasm] <=> glyoxylate [mitochondrion]
- Glycerol phopshate free diffusion (GLY3Pt): sn-glycerol 3-phosphate [peroxisome] <=> sn-glycerol 3-phosphate [cytoplasm]
- Glycerol 3 phosphate shuttle (GLYC3Ptm): sn-glycerol 3-phosphate [cytoplasm] <=> sn-glycerol 3-phosphate [mitochondrion]
- GLYBt4 LPAREN 2 RPAREN r (GLYBt4_2_r): 2 Na(+) [extracellular region] + glycine betaine [extracellular region] <=> 2 Na(+) [cytoplasm] + glycine betaine [cytoplasm]. Genes: Slc6a12
- Glycine betaine transport via diffusion (mitochondria to cytosol) (GLYBtm): glycine betaine [cytoplasm] <=> glycine betaine [mitochondrion]
- L-glycerate export (GLYC_St): L-glyceric acid [cytoplasm] => L-glyceric acid [extracellular region]
- Glycerol transport via channel (GLYCt): glycerol [extracellular region] <=> glycerol [cytoplasm]. Genes: Aqp10 or Aqp3 or Aqp7 or Aqp9
- Glycerol transport (GLYCtm): glycerol [cytoplasm] <=> glycerol [mitochondrion]
- Transport of Glycyl-glycine by the apical PEPT1 amino acid transporters across the brush border cells of the enterocytes of the intestine and renal cells (GLYGLYPEPT1tc): glycylglycine [extracellular region] => glycylglycine [cytoplasm]
- Transport of Glycylleucine by the apical PEPT1 amino acid transporters across the brush border cells of the enterocytes of the intestine and renal cells (GLYLEUPEPT1tc): H(+) (translocated) [extracellular region] + glycyl-L-leucine [extracellular region] => H(+) (translocated) [cytoplasm] + glycyl-L-leucine [cytoplasm]
- Glycine transport via sodium symport (GLYt4): Na(+) [extracellular region] + glycine [extracellular region] => Na(+) [cytoplasm] + glycine [cytoplasm]. Genes: Slc6a14 or Slc6a5 or Slc6a19 or Slc6a18 or Slc6a17 or Slc38a1 or Slc38a4 or Slc6a9 or Slc6a15 or Slc38a2
- Transport of Glycylproline by the apical PEPT1 amino acid transporters across the brush border cells of the enterocytes of the intestine and renal cells (GLYPROPEPT1tc): H(+) (translocated) [extracellular region] + glycyl-L-proline [extracellular region] => H(+) (translocated) [cytoplasm] + glycyl-L-proline [cytoplasm]
- Transport of Glycylsarcosine by the apical PEPT1 amino acid transporters across the brush border cells of the enterocytes of the intestine, renal cells and brain. (GLYSARPEPT1tc): H(+) (translocated) [extracellular region] + glycyl-sarcosine [extracellular region] => H(+) (translocated) [cytoplasm] + glycyl-sarcosine [cytoplasm]
- Transport of Glycine into the cell coupled with co-transport with Sodium and counter transport with proton by SNAT5 transporter. (GLYSNAT5tc): H(+) (translocated) [extracellular region] + Na(+) [cytoplasm] + glycine [cytoplasm] <=> H(+) (translocated) [cytoplasm] + Na(+) [extracellular region] + glycine [extracellular region]
- Glycine secretion via secretory vesicle (ATP driven) (GLYVESSEC): ATP [cytoplasm] + 3 glycine [cytoplasm] + H2O [cytoplasm] => ADP [cytoplasm] + H(+) [cytoplasm] + 3 glycine [extracellular region] + phosphate [cytoplasm]. Genes: Slc32a1
- Glycine reversible transport via proton symport (GLYt2r): H(+) (translocated) [extracellular region] + glycine [extracellular region] <=> H(+) (translocated) [cytoplasm] + glycine [cytoplasm]. Genes: LOC100766093 or I79_005455
- Glycine reversible transport via proton symport (lysosome) (GLYt2rL): H(+) (translocated) [lysosome] + glycine [lysosome] <=> H(+) (translocated) [cytoplasm] + glycine [cytoplasm]. Genes: LOC100766093 or I79_005455
- GLYt7 LPAREN 211 RPAREN r (GLYt7_211_r): 2 Na(+) [extracellular region] + glycine [extracellular region] + chloride [extracellular region] <=> 2 Na(+) [cytoplasm] + glycine [cytoplasm] + chloride [cytoplasm]. Genes: Slc6a9
- GLYt7 LPAREN 311 RPAREN r (GLYt7_311_r): 3 Na(+) [extracellular region] + glycine [extracellular region] + chloride [extracellular region] <=> 3 Na(+) [cytoplasm] + glycine [cytoplasm] + chloride [cytoplasm]. Genes: Slc6a5
- Glycine passive transport to peroxisome (GLYtp): glycine [peroxisome] <=> glycine [cytoplasm]
- Glycine passive transport to mitochondria (GLYtm): glycine [cytoplasm] <=> glycine [mitochondrion]
- Gp1calpha hs transport (GP1CALPHAte_cho): a ganglioside GP1calpha (d18:1(4E)) [extracellular region] <=> a ganglioside GP1calpha (d18:1(4E)) [cytoplasm]
- Gp1calpha hs intracellular transport (GP1CALPHAtg_cho): a ganglioside GP1calpha (d18:1(4E)) [Golgi apparatus] <=> a ganglioside GP1calpha (d18:1(4E)) [cytoplasm]
- Gp1c hs transport (GP1Cte_cho): GP1c [extracellular region] <=> GP1c [cytoplasm]
- Gp1c hs intracellular transport (GP1Ctg_cho): GP1c [Golgi apparatus] <=> GP1c [cytoplasm]
- Gq1balpha hs transport (GQ1BALPHAte_cho): a ganglioside GQ1balpha (d18:1(4E)) [extracellular region] <=> a ganglioside GQ1balpha (d18:1(4E)) [cytoplasm]
- Gq1balpha hs intracellular transport (GQ1BALPHAtg_cho): a ganglioside GQ1balpha (d18:1(4E)) [Golgi apparatus] <=> a ganglioside GQ1balpha (d18:1(4E)) [cytoplasm]
- Gq1b hs transport (GQ1Bte_cho): GQ1b [extracellular region] <=> GQ1b [cytoplasm]
- Gq1b hs intracellular transport (GQ1Btg_cho): GQ1b [Golgi apparatus] <=> GQ1b [cytoplasm]
- Guanosine transport in via sodium symport (GSNt4): guanosine [extracellular region] + Na(+) [extracellular region] => guanosine [cytoplasm] + Na(+) [cytoplasm]. Genes: Slc28a2 or LOC100758335
- Guanosine transport in via sodium (1:2) symport (GSNt5): guanosine [extracellular region] + 2 Na(+) [extracellular region] => guanosine [cytoplasm] + 2 Na(+) [cytoplasm]. Genes: LOC100758335
- Gt1a hs transport (GT1Ate_cho): a ganglioside GT1a (d18:1(4E)) [extracellular region] <=> a ganglioside GT1a (d18:1(4E)) [cytoplasm]
- Gt1a hs intracellular transport (GT1Atg_cho): a ganglioside GT1a (d18:1(4E)) [Golgi apparatus] <=> a ganglioside GT1a (d18:1(4E)) [cytoplasm]
- Oxidized glutathione irreversible uniport (GTHOXti): glutathione disulfide [extracellular region] <=> glutathione disulfide [cytoplasm]
- ATP-binding Cassette (ABC) (r1530): ATP [cytoplasm] + glutathione [cytoplasm] + H2O [cytoplasm] => ADP [cytoplasm] + H(+) [cytoplasm] + glutathione [extracellular region] + phosphate [cytoplasm]. EC 3.6.3.M9
- Glutathione transport into mitochondria (GTHRDt): ATP [cytoplasm] + glutathione [cytoplasm] + H2O [cytoplasm] => ADP [cytoplasm] + H(+) [cytoplasm] + glutathione [mitochondrion] + phosphate [cytoplasm]. EC 3.6.3.M9
- Glutathione transport (GTHRDt2): glutathione [extracellular region] <=> glutathione [cytoplasm]
- Glutathione transport via diffusion (GTHRDtr): glutathione [endoplasmic reticulum] <=> glutathione [cytoplasm]
- G-glutamyltransferase (e) (GTMLTe): L-alanine [cytoplasm] + H(+) [extracellular region] + glutathione [cytoplasm] => L-cysteinylglycine [extracellular region] + gamma-Glu-Ala [extracellular region]. Genes: Ggt1
- L-gulonate endoplasmic reticular export (GULNter): L-gulonate [endoplasmic reticulum] => L-gulonate [cytoplasm]
- Free diffusion (r0941): hydrogencarbonate [cytoplasm] <=> hydrogencarbonate [mitochondrion]
- Bicarbonate transport (Na/HCO3 cotransport) (HCO3_NAt): hydrogencarbonate [extracellular region] + Na(+) [extracellular region] <=> hydrogencarbonate [cytoplasm] + Na(+) [cytoplasm]. Genes: Slc4a10 or Slc4a7
- Free diffusion (r0940): hydrogen sulfide [extracellular region] <=> hydrogen sulfide [cytoplasm]
- Hyaluronan synthase (HAS1): UDP-alpha-D-glucuronate [cytoplasm] + UDP-N-acetyl-alpha-D-glucosamine [cytoplasm] => 2 UDP [cytoplasm] + beta-D-4-deoxy-Delta(4)-GlcpA-(1->3)-beta-D-GlcpNAc [extracellular region] + 2 H(+) [cytoplasm]. Genes: Has2 or Has3 or 103162307
- Hyaluronan synthase (HAS2): UDP-alpha-D-glucuronate [cytoplasm] + UDP-N-acetyl-alpha-D-glucosamine [cytoplasm] + beta-D-4-deoxy-Delta(4)-GlcpA-(1->3)-beta-D-GlcpNAc [extracellular region] => 2 UDP [cytoplasm] + Hyaluronan [extracellular region]. Genes: Has2 or Has3 or 103162307
- Hyaluronan transport, extracellular to lysosome (HAtly): Hyaluronan [extracellular region] => Hyaluronan [lysosome]. EC 3.2.1.35
- Bicarbonate transport (Na/HCO3 2:1 cotransport) (HCO3_2NAt): hydrogencarbonate [extracellular region] + 2 Na(+) [extracellular region] <=> hydrogencarbonate [cytoplasm] + 2 Na(+) [cytoplasm]. Genes: Slc4a5
- Bicarbonate transport (Cl-/HCO3- exchange) (HCO3_CLt): hydrogencarbonate [extracellular region] + chloride [cytoplasm] <=> hydrogencarbonate [cytoplasm] + chloride [extracellular region]. Genes: Slc4a9 or Slc4a1 or Slc4a3 or Slc4a2
- Xenobiotic transport (HCOUMARINte): umbelliferone [extracellular region] <=> umbelliferone [cytoplasm]
- Hydroxylated estrogen derivative transport (HESTRATRIOLte): 4-hydroxy-17beta-estradiol [extracellular region] <=> 4-hydroxy-17beta-estradiol [cytoplasm]
- Hydroxylated estrogen derivative transport (HESTRATRIOLtr): 4-hydroxy-17beta-estradiol [endoplasmic reticulum] <=> 4-hydroxy-17beta-estradiol [cytoplasm]
- Fatty acid intracellular transport (HEXCCOAtx): hexacosanoyl-CoA [peroxisome] <=> hexacosanoyl-CoA [cytoplasm]
- Transport into the mitochondria (carnitine) (HEXCCRNt): Hexacosanoyl Carnitine [cytoplasm] => Hexacosanoyl Carnitine [mitochondrion]. Genes: Slc25a20
- Transport of 3-hydroxyhexadecanoyl carnitine into extra cellular space (HEXDCRNe): 3-hydroxyhexadecanoylcarnitine [cytoplasm] => 3-hydroxyhexadecanoylcarnitine [extracellular region]
- Histamine secretion via secretory vesicle (ATP driven) (HISTAVESSEC): 2 ATP [cytoplasm] + 3 histamine [cytoplasm] + 2 H2O [cytoplasm] => 2 ADP [cytoplasm] + 2 H(+) [cytoplasm] + 3 histamine [extracellular region] + 2 phosphate [cytoplasm]. Genes: Slc18a1 or Slc18a2
- Histamine uniport (HISTAtu): histamine [extracellular region] <=> histamine [cytoplasm]. Genes: Slc22a2 or Slc22a3
- L-histidine transport in via sodium symport (HISt4): L-histidine [extracellular region] + Na(+) [extracellular region] => L-histidine [cytoplasm] + Na(+) [cytoplasm]. Genes: Slc6a14 or Slc6a19 or Slc6a18 or Slc6a17 or Slc38a1 or Slc38a4 or Slc6a15 or Slc38a2
- Mitochondrial Carrier (MC) (r2416): H(+) (translocated) [cytoplasm] + L-histidine [mitochondrion] => H(+) (translocated) [mitochondrion] + L-histidine [cytoplasm]
- Histidine transport (Na, H coupled) (HIStN1): H(+) (translocated) [extracellular region] + L-histidine [cytoplasm] + 2 Na(+) [cytoplasm] <=> H(+) (translocated) [cytoplasm] + L-histidine [extracellular region] + 2 Na(+) [extracellular region]. Genes: Slc38a3 or Slc38a5
- L-histidine transport via diffusion (extracellular to cytosol) (HIStiDF): L-histidine [extracellular region] <=> L-histidine [cytoplasm]. Genes: Slc38a4
- Vesicular transport (r1067): L-histidine [lysosome] => L-histidine [cytoplasm]
- Transport of L-Histidine by y+LAT1 or y+LAT2 transporters in small intestine and kidney (HISyLATtc): L-histidine [extracellular region] + Na(+) [extracellular region] + L-arginine [cytoplasm] => L-histidine [cytoplasm] + Na(+) [cytoplasm] + L-arginine [extracellular region]
- Transport of Histidine by y+LAT1 or y+LAT2 with co-transporter of h in small intestine and kidney (HISyLATthc): H(+) (translocated) [extracellular region] + L-histidine [extracellular region] + L-arginine [cytoplasm] => H(+) (translocated) [cytoplasm] + L-histidine [cytoplasm] + L-arginine [extracellular region]
- Mitochondrial Carrier (MC) (r2401): H(+) (translocated) [cytoplasm] + L-histidine [cytoplasm] + L-arginine [mitochondrion] => H(+) (translocated) [mitochondrion] + L-histidine [mitochondrion] + L-arginine [cytoplasm]
- H+/K+ gastric/non-gastric P-ATPase and ABC ATPase (HKt): ATP [cytoplasm] + K(+) [extracellular region] + H2O [cytoplasm] => ADP [cytoplasm] + H(+) [cytoplasm] + K(+) [cytoplasm] + phosphate [cytoplasm]. Genes: (Atp12a and Atp4b) or (Atp4a and Atp4b). EC 7.2.2.6
- L-homoserine via sodium symport (HOMt4): Na(+) [extracellular region] + L-homoserine [extracellular region] => Na(+) [cytoplasm] + L-homoserine [cytoplasm]. Genes: Slc7a2 or Slc7a1 or I79_022287
- Major Facilitator(MFS) (r2535): L-homoserine [extracellular region] <=> L-homoserine [cytoplasm]
- Heptadecanoate transport into the mitochondria (HPDCACRNt): O-heptadecanoylcarnitine [cytoplasm] => O-heptadecanoylcarnitine [mitochondrion]. Genes: Slc25a20
- Fatty acid transport via diffusion (HPDCAt): heptadecanoate [extracellular region] <=> heptadecanoate [cytoplasm]
- Transport of 5-HPETE into the enterocytes (HPETFABP1tc): (5S)-hydroperoxy-(6E,8Z,11Z,14Z)-eicosatetraenoate [endoplasmic reticulum] <=> (5S)-hydroperoxy-(6E,8Z,11Z,14Z)-eicosatetraenoate [cytoplasm]
- Hydroxypyruate transport, peroxisomal (HPYRtp): 3-hydroxypyruvate [peroxisome] <=> 3-hydroxypyruvate [cytoplasm]
- 4-hydroxyretinoic acid transport, Nuclear (HRETNtn): all-trans-4-hydroxyretinoate [cytoplasm] <=> all-trans-4-hydroxyretinoate [nucleus]
- Heparan-glucosaminide N-acetyltransferase, lysosomal (HSAT1ly): acetyl-CoA [cytoplasm] + Heparan sulfate, degradation product 2 [lysosome] => Heparan sulfate, degradation product 3 [lysosome] + CoA [cytoplasm]. Genes: Hgsnat
- Heparan-glucosaminide N-acetyltransferase, lysosomal (HSAT2ly): acetyl-CoA [cytoplasm] + Heparan sulfate, degradation product 7 [lysosome] => Heparan sulfate, degradation product 8 [lysosome] + CoA [cytoplasm]. Genes: Hgsnat
- Heparan-glucosaminide N-acetyltransferase, lysosomal (HSAT3ly): acetyl-CoA [cytoplasm] + Heparan sulfate, degradation product 13 [lysosome] => Heparan sulfate, degradation product 14 [lysosome] + CoA [cytoplasm]. Genes: Hgsnat
- Heparan-glucosaminide N-acetyltransferase, lysosomal (HSAT4ly): acetyl-CoA [cytoplasm] + Heparan sulfate, degradation product 19 [lysosome] => Heparan sulfate, degradation product 20 [lysosome] + CoA [cytoplasm]. Genes: Hgsnat
- Heparan sulfate transport, golgi to extracellular (HSPGt): Heparan sulfate proteoglycan [Golgi apparatus] => Heparan sulfate proteoglycan [extracellular region]
- Heparan sulfate transport, extracellular to lysosome (HSPGtly): Heparan sulfate proteoglycan [extracellular region] => Heparan sulfate proteoglycan [lysosome]
- Xenobiotic transport (HTAXOLte): 6-hydroxypaclitaxel [extracellular region] <=> 6-hydroxypaclitaxel [cytoplasm]
- Transport of 3-hydroxy-tetradecanoyl carnitine into extra cellular space (HTDCRNe): 3-hydroxytetradecanoylcarnitine [cytoplasm] => 3-hydroxytetradecanoylcarnitine [extracellular region]
- L-iduronate transport, extracellular (IDOURte): aldehydo-L-iduronate [extracellular region] <=> aldehydo-L-iduronate [cytoplasm]
- Iduronate transport into lysososme (IDOURtly): H(+) (translocated) [lysosome] + aldehydo-L-iduronate [lysosome] <=> H(+) (translocated) [cytoplasm] + aldehydo-L-iduronate [cytoplasm]. Genes: Slc17a5
- IDP nuclear transport (IDPtn): IDP [cytoplasm] <=> IDP [nucleus]
- Transport of L-Isoleucine into the intestinal cells by ATB0 transporter (ILEATB0tc): L-isoleucine [extracellular region] + 2 Na(+) [extracellular region] + chloride [extracellular region] => L-isoleucine [cytoplasm] + 2 Na(+) [cytoplasm] + chloride [cytoplasm]
- Transport of L-Isoleucine by LAT1 in association with 4F2hc, across the apical surface of the memebranes and Amino Acid-Polyamine-Organocation (APC) (ILELAT1tc): L-leucine [extracellular region] + L-isoleucine [cytoplasm] <=> L-leucine [cytoplasm] + L-isoleucine [extracellular region]. Genes: Slc3a2 and Slc7a5
- Transport of L-Isoleucine into the cell and efflux of L-Phenylalanine out of the cell by LAT2 on the basolateral surfaces of kidney and intestine and Amino Acid-Polyamine-Organocation (APC) (ILEPHELAT2tc): L-isoleucine [extracellular region] + L-phenylalanine [cytoplasm] <=> L-isoleucine [cytoplasm] + L-phenylalanine [extracellular region]. Genes: Slc3a2 and Slc7a8
- L-isoleucine transport via diffusion (extracellular to cytosol) (ILEtec): L-isoleucine [extracellular region] <=> L-isoleucine [cytoplasm]. Genes: Slc43a2 or I79_013456
- Isoleucine transport from mitochondria to cytosol (ILEtmi): L-isoleucine [cytoplasm] <=> L-isoleucine [mitochondrion]
- Inositol transport via sodium symport (INSTt4_2): myo-inositol [extracellular region] + 2 Na(+) [extracellular region] <=> myo-inositol [cytoplasm] + 2 Na(+) [cytoplasm]. Genes: Slc5a11
- Inosine transport in via sodium symport (INSt4): inosine [extracellular region] + Na(+) [extracellular region] => inosine [cytoplasm] + Na(+) [cytoplasm]. Genes: Slc28a2 or LOC100758335
- Inosine transport in via sodium (1:2) symport (INSt5): inosine [extracellular region] + 2 Na(+) [extracellular region] => inosine [cytoplasm] + 2 Na(+) [cytoplasm]. Genes: LOC100758335
- Isopentenyl diphosphate transport (ER) (IPDPtr): isopentenyl diphosphate [endoplasmic reticulum] <=> isopentenyl diphosphate [cytoplasm]
- Isopentenyl diphosphate transport (peroxisome) (IPDPtx): isopentenyl diphosphate [peroxisome] <=> isopentenyl diphosphate [cytoplasm]
- ITP nuclear transport (ITPtn): ITP [cytoplasm] <=> ITP [nucleus]
- Transport of Isovaleryl-CoA from mitochondria into cytosol (IVCOAACBP): 3-methylbutanoyl-CoA [mitochondrion] => 3-methylbutanoyl-CoA [cytoplasm]
- Transport of isovaleryl carnitine into the extra cellular space (IVCRNe): O-3-methylbutanoyl-(R)-carnitine [cytoplasm] => O-3-methylbutanoyl-(R)-carnitine [extracellular region]
- K+-Cl- cotransporter (NH4+) (KCC2t): NH4(+) [extracellular region] + chloride [extracellular region] <=> NH4(+) [cytoplasm] + chloride [cytoplasm]. Genes: Slc12a4 or Slc12a7 or Slc12a5 or Slc12a6
- K+-Cl- cotransport (KCCt): chloride [extracellular region] + K(+) [extracellular region] <=> chloride [cytoplasm] + K(+) [cytoplasm]. Genes: Slc12a4 or Slc12a7 or Slc12a5 or Slc12a6
- Potassium transport out via proton antiport (Kt3r): H(+) (translocated) [extracellular region] + K(+) [cytoplasm] <=> H(+) (translocated) [cytoplasm] + K(+) [extracellular region]
- Potassium transport via proton antiport (Kt3g): H(+) (translocated) [Golgi apparatus] + K(+) [cytoplasm] <=> H(+) (translocated) [cytoplasm] + K(+) [Golgi apparatus]. Genes: Slc9a8 or Slc9a7
- Keratan sulfate II (core2) transport, golgi to extracellular (KSII_CORE2t): Keratan sulfate II (core 2-linked) [Golgi apparatus] => Keratan sulfate II (core 2-linked) [extracellular region]
- Keratan sulfate II (core 2) transport, extracellular to lysosome (KSII_CORE2tly): Keratan sulfate II (core 2-linked) [extracellular region] => Keratan sulfate II (core 2-linked) [lysosome]
- Keratan sulfate II (core4) transport, golgi to extracellular (KSII_CORE4t): Keratan sulfate II (core 4-linked) [Golgi apparatus] => Keratan sulfate II (core 4-linked) [extracellular region]
- Keratan sulfate II (core 4) transport, extracellular to lysosome (KSII_CORE4tly): Keratan sulfate II (core 4-linked) [extracellular region] => Keratan sulfate II (core 4-linked) [lysosome]
- Keratan sulfate I transport, golgi to extracellular (KSIt): Keratan sulfate I [Golgi apparatus] => Keratan sulfate I [extracellular region]
- Keratan sulfate I transport, extracellular to lysosome (KSItly): Keratan sulfate I [extracellular region] => Keratan sulfate I [lysosome]
- Potassium transport via uniport (facilitated diffusion) (Kt1): K(+) [extracellular region] <=> K(+) [cytoplasm]
- Lactate transport (LACLt): (S)-lactate [peroxisome] => (S)-lactate [cytoplasm]
- L-lactate transport via diffusion (cytosol to mitochondria) (L_LACtcm): (S)-lactate [cytoplasm] => (S)-lactate [mitochondrion]. Genes: Aqp9
- Postulated transport reaction (r0988): lanosterol [endoplasmic reticulum] => lanosterol [peroxisome]
- Transport of L-Leucine into the intestinal cells by ATB0 transporter (LEUATB0tc): L-leucine [extracellular region] + 2 Na(+) [extracellular region] + chloride [extracellular region] => L-leucine [cytoplasm] + 2 Na(+) [cytoplasm] + chloride [cytoplasm]
- Transport of Leucylglycine by the apical PEPT1 amino acid transporters across the brush border cells of the enterocytes of the intestine and renal cells (LEUGLYPEPT1tc): H(+) (translocated) [extracellular region] + Leu-Gly [extracellular region] => H(+) (translocated) [cytoplasm] + Leu-Gly [cytoplasm]
- Leukotriene A4 transmembrane (homo sapiens) transport (LEUKTRA4t): leukotriene A4 [extracellular region] <=> leukotriene A4 [cytoplasm]
- Leukotriene intracellular transport (LEUKTRA4tr): leukotriene A4 [endoplasmic reticulum] <=> leukotriene A4 [cytoplasm]
- Leukotriene B4 transmembrane (homo sapiens) transport (LEUKTRB4t): leukotriene B4 [extracellular region] <=> leukotriene B4 [cytoplasm]
- Leukotriene intracellular transport (LEUKTRB4tr): leukotriene B4 [endoplasmic reticulum] <=> leukotriene B4 [cytoplasm]
- Leukotriene C4 transport via bicarbonate countertransport (LEUKTRC4t): hydrogencarbonate [extracellular region] + leukotriene C4 [cytoplasm] <=> hydrogencarbonate [cytoplasm] + leukotriene C4 [extracellular region]. Genes: Slco1b3
- Leukotriene D4 transport (LEUKTRD4t): leukotriene D4 [extracellular region] <=> leukotriene D4 [cytoplasm]
- Leukotriene intracellular transport (LEUKTRD4tr): leukotriene D4 [endoplasmic reticulum] <=> leukotriene D4 [cytoplasm]
- Leukotriene E4 transport (LEUKTRE4t): leukotriene E4 [extracellular region] <=> leukotriene E4 [cytoplasm]
- Leukotriene F4 transport (LEUKTRF4t): Leukotriene F4 cytosol [extracellular region] <=> Leukotriene F4 cytosol [cytoplasm]
- Transport of Leucylleucine by the apical PEPT1 amino acid transporters across the brush border cells of the enterocytes of the intestine and renal cells (LEULEUPEPT1tc): H(+) (translocated) [extracellular region] + Leucyl-leucine [extracellular region] => H(+) (translocated) [cytoplasm] + Leucyl-leucine [cytoplasm]
- Transport of L-Leucine into the cell and efflux of L-Phenylalanine out of the cell by LAT2 on the basolateral surfaces of kidney and intestine and Amino Acid-Polyamine-Organocation (APC) (LEUPHELAT2tc): L-leucine [extracellular region] + L-phenylalanine [cytoplasm] <=> L-leucine [cytoplasm] + L-phenylalanine [extracellular region]. Genes: Slc3a2 and Slc7a8
- Transport of Leucine by y+LAT1 or y+LAT2 with co-transporter of h in small intestine and kidney (LEUyLAThtc): H(+) (translocated) [extracellular region] + L-leucine [extracellular region] + L-arginine [cytoplasm] => H(+) (translocated) [cytoplasm] + L-leucine [cytoplasm] + L-arginine [extracellular region]
- Transport into the mitochondria (carnitine) (LGNCCRNt): Lignoceryl carnitine [cytoplasm] => Lignoceryl carnitine [mitochondrion]. Genes: Slc25a20
- Fatty acid transport via diffusion (LGNCt): tetracosanoate [extracellular region] <=> tetracosanoate [cytoplasm]
- Xenobiotic transport (LIMNENte): (4S)-limonene [extracellular region] <=> (4S)-limonene [cytoplasm]
- Uptake of linoleic acid by the enterocytes (LINOFATPtc): (9Z,12Z)-octadecadienoate [extracellular region] + CoA [cytoplasm] + ATP [cytoplasm] => diphosphate [cytoplasm] + AMP [cytoplasm] + (9Z,12Z)-octadecadienoyl-CoA [cytoplasm]
- Lipoate transport via sodium symport (LIPOti): ATP [cytoplasm] + (R)-lipoate [extracellular region] + 2 Na(+) [extracellular region] + H2O [cytoplasm] => ADP [cytoplasm] + (R)-lipoate [cytoplasm] + H(+) [cytoplasm] + 2 Na(+) [cytoplasm] + phosphate [cytoplasm]. Genes: Slc5a6
- Transport into the mitochondria (carnitine) (LNELDCCRNt): O-linoelaidylcarnitine [cytoplasm] => O-linoelaidylcarnitine [mitochondrion]. Genes: Slc25a20
- Fatty acid transport via diffusion (LNELDCt): linoelaidic acid [extracellular region] <=> linoelaidic acid [cytoplasm]
- Transport into the mitochondria (carnitine) (LNLCCRNt): O-linoleyl-L-carnitine [cytoplasm] => O-linoleyl-L-carnitine [mitochondrion]. Genes: Slc25a20
- Vesicular transport (r0986): (9Z,12Z)-octadecadienoate [lysosome] => (9Z,12Z)-octadecadienoate [endoplasmic reticulum]
- Linoleic acid (n-C18:2) transport in via diffusion (LNLCt): (9Z,12Z)-octadecadienoate [extracellular region] <=> (9Z,12Z)-octadecadienoate [cytoplasm]
- Vesicular transport (r0987): (9Z,12Z)-octadecadienoate [lysosome] <=> (9Z,12Z)-octadecadienoate [cytoplasm]
- Transport into the mitochondria (carnitine) (LNLNCACRNt): Alpha-Linolenyl carnitine [cytoplasm] => Alpha-Linolenyl carnitine [mitochondrion]. Genes: Slc25a20
- Vesicular transport (r1364): (9Z,12Z,15Z)-octadecatrienoate [lysosome] => (9Z,12Z,15Z)-octadecatrienoate [endoplasmic reticulum]
- Fatty acid transport via diffusion (LNLNCAt): (9Z,12Z,15Z)-octadecatrienoate [extracellular region] <=> (9Z,12Z,15Z)-octadecatrienoate [cytoplasm]
- Vesicular transport (r1365): (9Z,12Z,15Z)-octadecatrienoate [cytoplasm] => (9Z,12Z,15Z)-octadecatrienoate [lysosome]
- Utilized transport (r2537): (6Z,9Z,12Z)-octadecatrienoyl-CoA [endoplasmic reticulum] <=> (6Z,9Z,12Z)-octadecatrienoyl-CoA [cytoplasm]
- Lnlncgcoa peroxisomal transport (LNLNCGCOAtx): (6Z,9Z,12Z)-octadecatrienoyl-CoA [peroxisome] <=> (6Z,9Z,12Z)-octadecatrienoyl-CoA [cytoplasm]
- Transport into the mitochondria (carnitine) (LNLNCGCRNt): gamma-Linolenyl carnitine [cytoplasm] => gamma-Linolenyl carnitine [mitochondrion]. Genes: Slc25a20
- Vesicular transport (r1298): (6Z,9Z,12Z)-octadecatrienoate [lysosome] => (6Z,9Z,12Z)-octadecatrienoate [endoplasmic reticulum]
- Fatty acid transport via diffusion (LNLNCGt): (6Z,9Z,12Z)-octadecatrienoate [extracellular region] <=> (6Z,9Z,12Z)-octadecatrienoate [cytoplasm]
- Vesicular transport (r1299): (6Z,9Z,12Z)-octadecatrienoate [cytoplasm] => (6Z,9Z,12Z)-octadecatrienoate [lysosome]
- Lysophosphatidylcholine transport (LPCHOLt_cho): Lysophosphatidylcholine [extracellular region] <=> Lysophosphatidylcholine [cytoplasm]
- Transport of L-Lysine into the intestinal cells by ATB0 transporter (LYSATB0tc): L-lysine [extracellular region] + 2 Na(+) [extracellular region] + chloride [extracellular region] => L-lysine [cytoplasm] + 2 Na(+) [cytoplasm] + chloride [cytoplasm]
- L-lysine transport in via sodium symport (LYSt4): L-lysine [extracellular region] + Na(+) [extracellular region] => L-lysine [cytoplasm] + Na(+) [cytoplasm]. Genes: Slc6a14
- L lactate reversible transport via proton symport (L_LACt2r): H(+) (translocated) [extracellular region] + (S)-lactate [extracellular region] <=> H(+) (translocated) [cytoplasm] + (S)-lactate [cytoplasm]. Genes: Slc16a8 or Slc16a5 or Slc16a3 or Slc16a7 or Slc16a1
- Major Facilitator(MFS) (r2516): H(+) (translocated) [peroxisome] + (S)-lactate [peroxisome] <=> H(+) (translocated) [cytoplasm] + (S)-lactate [cytoplasm]
- L lactate transport mitochondrial (L_LACtm): H(+) (translocated) [cytoplasm] + (S)-lactate [cytoplasm] <=> H(+) (translocated) [mitochondrion] + (S)-lactate [mitochondrion]. Genes: Slc16a1
- L-lactate reversible transport via sodium symport (L_LACt4r): (S)-lactate [extracellular region] + Na(+) [extracellular region] <=> (S)-lactate [cytoplasm] + Na(+) [cytoplasm]
- L-lactate reversible transport via sodium symport (L_LACt4r_2): (S)-lactate [extracellular region] + 2 Na(+) [extracellular region] <=> (S)-lactate [cytoplasm] + 2 Na(+) [cytoplasm]. Genes: Slc5a12 or Slc5a8
- M4mpdol flippase (M4MPDOL_ter): alpha D Mannosyl 4 beta D mannosyl diacetylchitobiosyldiphosphodolichol [cytoplasm] => alpha D Mannosyl 4 beta D mannosyl diacetylchitobiosyldiphosphodolichol [endoplasmic reticulum]
- M7masnB transport from endoplasmic reticulum to Golgi apparatus (M7MASNBterg): (alpha-D-mannosyl)7-beta-D-mannosyl-diacetylchitobiosyl-L-asparagine, isoform B (protein) [endoplasmic reticulum] => (alpha-D-mannosyl)7-beta-D-mannosyl-diacetylchitobiosyl-L-asparagine, isoform B (protein) [Golgi apparatus]
- M8masn transport from ER to Golgi apparatus (M8MASNterg): (alpha-D-mannosyl)8-beta-D-mannosyl-diacetylchitobiosyl-L-asparagine (protein) [endoplasmic reticulum] => (alpha-D-mannosyl)8-beta-D-mannosyl-diacetylchitobiosyl-L-asparagine (protein) [Golgi apparatus]
- Monoacylglycerol 2 transport (MAGt_cho): Monoacylglycerol 2 [extracellular region] <=> Monoacylglycerol 2 [cytoplasm]
- Malonyl carnitine transport into mitochondria (MALCRNt): O-malonyl-L-carnitine [cytoplasm] => O-malonyl-L-carnitine [mitochondrion]. Genes: Slc25a20
- Dicarboxylate/tricarboxylate carrier (mal:icit), mitochondrial (MALICITtm): (S)-malate [cytoplasm] + isocitrate(3-) [mitochondrion] <=> (S)-malate [mitochondrion] + isocitrate(3-) [cytoplasm]
- Malate:sulfite antiport, mitochondrial (MALSO3tm): (S)-malate [cytoplasm] + sulfite [mitochondrion] <=> (S)-malate [mitochondrion] + sulfite [cytoplasm]. Genes: Slc25a10
- Malate:sulfate antiport, mitochondrial (MALSO4tm): (S)-malate [cytoplasm] + sulfate [mitochondrion] <=> (S)-malate [mitochondrion] + sulfate [cytoplasm]. Genes: Slc25a10
- Malate:thiosulfate antiport, mitochondrial (MALTSULtm): thiosulfate [cytoplasm] + (S)-malate [mitochondrion] <=> thiosulfate [mitochondrion] + (S)-malate [cytoplasm]. Genes: Slc25a10
- Malate transport mitochondrial (MALtm): (S)-malate [cytoplasm] + phosphate [mitochondrion] <=> (S)-malate [mitochondrion] + phosphate [cytoplasm]. Genes: Slc25a10
- D-mannose transport via sodium cotransport (MANt4): D-mannose [extracellular region] + Na(+) [extracellular region] <=> D-mannose [cytoplasm] + Na(+) [cytoplasm]. Genes: Slc5a10 or Slc5a9
- Methanol diffusion (MEOHt2): methanol [extracellular region] <=> methanol [cytoplasm]
- Methanol transporter, endoplasmic reticulum (MEOHtr): methanol [endoplasmic reticulum] <=> methanol [cytoplasm]
- Methanol transporter, lysosome (MEOHtly): methanol [lysosome] <=> methanol [cytoplasm]
- Metanephrine secretion via secretory vesicle (ATP driven) (MEPIVESSte_cho): ATP [cytoplasm] + (R)-metanephrine [cytoplasm] + H2O [cytoplasm] => ADP [cytoplasm] + H(+) [cytoplasm] + (R)-metanephrine [extracellular region] + phosphate [cytoplasm]
